AGORA2 Aeromicrobium massiliense JC14: Drug metabolism (part 2 of 3)
Organism: Aeromicrobium massiliense JC14
343 reactions and 13 genes.

115. Carboxycelecoxib Glucuronide beta-glucuronidase  extracellular (CLCXB_C_GLC_GLCAASEe)
   Carboxycelecoxib Glucuronide + H2O => Carboxycelecoxib + D-glucuronate + H+  (extracellular space)
   Genes: 1033730.3.3951_55.peg

116. Celecoxib Glucuronide beta-glucuronidase (CLCXB_GLC_GLCAASE)
   Celecoxib Glucuronide + H2O => Celecoxib + D-glucuronate  (cytosol)
   Genes: 1033730.3.2359_56.peg or 1033730.3.3954_56.peg or 1033730.3.4593_56.peg

117. Celecoxib Glucuronide beta-glucuronidase  extracellular (CLCXB_GLC_GLCAASEe)
   Celecoxib Glucuronide + H2O => Celecoxib + D-glucuronate  (extracellular space)
   Genes: 1033730.3.3951_55.peg

118. Clopidogrel Acyl-Beta-D-Glucuronide beta-glucuronidase (CLOBI_GLC_GLCAASE)
   Clopidogrel Acyl-Beta-D-Glucuronide + H2O => Clopidogrel Carboxylic Acid + D-glucuronate  (cytosol)
   Genes: 1033730.3.2359_56.peg or 1033730.3.3954_56.peg or 1033730.3.4593_56.peg

119. Clopidogrel Acyl-Beta-D-Glucuronide beta-glucuronidase  extracellular (CLOBI_GLC_GLCAASEe)
   Clopidogrel Acyl-Beta-D-Glucuronide + H2O => Clopidogrel Carboxylic Acid + D-glucuronate  (extracellular space)
   Genes: 1033730.3.3951_55.peg

120. cerivastatin-M1-glucuronide beta-glucuronidase (CVM1GLUC_GLCAASE)
   cerivastatin-M1-glucuronide + H2O => cerivastatin-M1 + D-glucuronate  (cytosol)
   Genes: 1033730.3.2359_56.peg or 1033730.3.3954_56.peg or 1033730.3.4593_56.peg

121. cerivastatin-M1-glucuronide beta-glucuronidase  extracellular (CVM1GLUC_GLCAASEe)
   cerivastatin-M1-glucuronide + H2O => cerivastatin-M1 + D-glucuronate  (extracellular space)
   Genes: 1033730.3.3951_55.peg

122. cerivastatin-M23-glucuronide beta-glucuronidase (CVM23GLUC_GLCAASE)
   cerivastatin-M23-glucuronide + H2O => cerivastatin-M23 + D-glucuronate  (cytosol)
   Genes: 1033730.3.2359_56.peg or 1033730.3.3954_56.peg or 1033730.3.4593_56.peg

123. cerivastatin-M23-glucuronide beta-glucuronidase  extracellular (CVM23GLUC_GLCAASEe)
   cerivastatin-M23-glucuronide + H2O => cerivastatin-M23 + D-glucuronate  (extracellular space)
   Genes: 1033730.3.3951_55.peg

124. Deaminated Amiodarone Glucuronide (M14) beta-glucuronidase (DAA_GLC_GLCAASE)
   Deaminated Amiodarone Glucuronide (M14) + H2O => Deaminated Amiodarone (M5) + D-glucuronate  (cytosol)
   Genes: 1033730.3.2359_56.peg or 1033730.3.3954_56.peg or 1033730.3.4593_56.peg

125. Deaminated Amiodarone Glucuronide (M14) beta-glucuronidase  extracellular (DAA_GLC_GLCAASEe)
   Deaminated Amiodarone Glucuronide (M14) + H2O => Deaminated Amiodarone (M5) + D-glucuronate  (extracellular space)
   Genes: 1033730.3.3951_55.peg

126. Diclofenac Acyl Glucuronide beta-glucuronidase (DCF_GLC_GLCAASE)
   Diclofenac Acyl Glucuronide + H2O => Diclofenac + D-glucuronate + H+  (cytosol)
   Genes: 1033730.3.2359_56.peg or 1033730.3.3954_56.peg or 1033730.3.4593_56.peg

127. Diclofenac Acyl Glucuronide beta-glucuronidase  extracellular (DCF_GLC_GLCAASEe)
   Diclofenac Acyl Glucuronide + H2O => Diclofenac + D-glucuronate + H+  (extracellular space)
   Genes: 1033730.3.3951_55.peg

128. Di-N-Desethylamiodarone Glucuronide Conjugate (DDEA_Glc) beta-glucuronidase (DDEA_GLC_GLCAASE)
   Di-N-Desethylamiodarone Glucuronide Conjugate (DDEA_Glc) + H2O => Di-N-Desethylamiodarone (DDEA) + D-glucuronate  (cytosol)
   Genes: 1033730.3.2359_56.peg or 1033730.3.3954_56.peg or 1033730.3.4593_56.peg

129. Di-N-Desethylamiodarone Glucuronide Conjugate (DDEA_Glc) beta-glucuronidase  extracellular (DDEA_GLC_GLCAASEe)
   Di-N-Desethylamiodarone Glucuronide Conjugate (DDEA_Glc) + H2O => Di-N-Desethylamiodarone (DDEA) + D-glucuronate  (extracellular space)
   Genes: 1033730.3.3951_55.peg

130. Desmethylastemozole Glucuronide beta-glucuronidase (DES_ASTZL_GLC_GLCAASE)
   Desmethylastemozole Glucuronide + H2O => Desmethylastemizole + D-glucuronate  (cytosol)
   Genes: 1033730.3.2359_56.peg or 1033730.3.3954_56.peg or 1033730.3.4593_56.peg

131. Desmethylastemozole Glucuronide beta-glucuronidase  extracellular (DES_ASTZL_GLC_GLCAASEe)
   Desmethylastemozole Glucuronide + H2O => Desmethylastemizole + D-glucuronate  (extracellular space)
   Genes: 1033730.3.3951_55.peg

132. Cytidine Deaminase (Gemcitabine) (DFDCYTDD)
   Gemcitabine + H2O + H+ => 2,2-Difluorodeoxyuridine + Ammonium  (cytosol)
   Genes: 1033730.3.2246.peg or 1033730.3.954.peg

133. Digoxin 16-Glucuronide beta-glucuronidase (DIGOXIN_GLC_GLCAASE)
   Digoxin 16-Glucuronide + H2O => Digoxin + D-glucuronate + H+  (cytosol)
   Genes: 1033730.3.2359_56.peg or 1033730.3.3954_56.peg or 1033730.3.4593_56.peg

134. Digoxin 16-Glucuronide beta-glucuronidase  extracellular (DIGOXIN_GLC_GLCAASEe)
   Digoxin 16-Glucuronide + H2O => Digoxin + D-glucuronate + H+  (extracellular space)
   Genes: 1033730.3.3951_55.peg

135. Deleobuvir Glucuronide beta-glucuronidase (DLB_GLC_GLCAASE)
   Deleobuvir Glucuronide + H2O => Deleobuvir + D-glucuronate + 2 H+  (cytosol)
   Genes: 1033730.3.2359_56.peg or 1033730.3.3954_56.peg or 1033730.3.4593_56.peg

136. Deleobuvir Glucuronide beta-glucuronidase  extracellular (DLB_GLC_GLCAASEe)
   Deleobuvir Glucuronide + H2O => Deleobuvir + D-glucuronate + 2 H+  (extracellular space)
   Genes: 1033730.3.3951_55.peg

137. Donepezil Metabolite M11 beta-glucuronidase (DNPZ_M11_GLCAASE)
   Donepezil Metabolite M11 + H2O => 6-O-Desmethyldonepezil + D-glucuronate  (cytosol)
   Genes: 1033730.3.2359_56.peg or 1033730.3.3954_56.peg or 1033730.3.4593_56.peg

138. Donepezil Metabolite M11 beta-glucuronidase  extracellular (DNPZ_M11_GLCAASEe)
   Donepezil Metabolite M11 + H2O => 6-O-Desmethyldonepezil + D-glucuronate  (extracellular space)
   Genes: 1033730.3.3951_55.peg

139. Donepezil Metabolite M12 beta-glucuronidase (DNPZ_M12_GLCAASE)
   Donepezil Metabolite M12 + H2O => 5-O-Desmethyl Donepezil + D-glucuronate  (cytosol)
   Genes: 1033730.3.2359_56.peg or 1033730.3.3954_56.peg or 1033730.3.4593_56.peg

140. Donepezil Metabolite M12 beta-glucuronidase  extracellular (DNPZ_M12_GLCAASEe)
   Donepezil Metabolite M12 + H2O => 5-O-Desmethyl Donepezil + D-glucuronate  (extracellular space)
   Genes: 1033730.3.3951_55.peg

141. Donepezil Metabolite M13 beta-glucuronidase (DNPZ_M13_GLCAASE)
   Donepezil Metabolite M13 + H2O => Donepezil Metabolite M9 + D-glucuronate  (cytosol)
   Genes: 1033730.3.2359_56.peg or 1033730.3.3954_56.peg or 1033730.3.4593_56.peg

142. Donepezil Metabolite M13 beta-glucuronidase  extracellular (DNPZ_M13_GLCAASEe)
   Donepezil Metabolite M13 + H2O => Donepezil Metabolite M9 + D-glucuronate  (extracellular space)
   Genes: 1033730.3.3951_55.peg

143. Donepezil Metabolite M14 beta-glucuronidase (DNPZ_M14_GLCAASE)
   Donepezil Metabolite M14 + H2O => Donepezil Metabolite M9 + D-glucuronate  (cytosol)
   Genes: 1033730.3.2359_56.peg or 1033730.3.3954_56.peg or 1033730.3.4593_56.peg

144. Donepezil Metabolite M14 beta-glucuronidase  extracellular (DNPZ_M14_GLCAASEe)
   Donepezil Metabolite M14 + H2O => Donepezil Metabolite M9 + D-glucuronate  (extracellular space)
   Genes: 1033730.3.3951_55.peg

145. Etravarine Dihydroxylated Glucuronide beta-glucuronidase (DOH_ETR_GLC_GLCAASE)
   Etravarine Dihydroxylated Glucuronide + H2O => Etravarine Dihydroxylated (M4, M5, M6) + D-glucuronate + H+  (cytosol)
   Genes: 1033730.3.2359_56.peg or 1033730.3.3954_56.peg or 1033730.3.4593_56.peg

146. Etravarine Dihydroxylated Glucuronide beta-glucuronidase  extracellular (DOH_ETR_GLC_GLCAASEe)
   Etravarine Dihydroxylated Glucuronide + H2O => Etravarine Dihydroxylated (M4, M5, M6) + D-glucuronate + H+  (extracellular space)
   Genes: 1033730.3.3951_55.peg

147. Dihydroxyvoriconazole Glucuronide beta-glucuronidase (DOH_VCZ_GLC_GLCAASE)
   Dihydroxyvoriconazole Glucuronide + H2O => Dihydroxyvoriconazole + D-glucuronate + H+  (cytosol)
   Genes: 1033730.3.2359_56.peg or 1033730.3.3954_56.peg or 1033730.3.4593_56.peg

148. Dihydroxyvoriconazole Glucuronide beta-glucuronidase  extracellular (DOH_VCZ_GLC_GLCAASEe)
   Dihydroxyvoriconazole Glucuronide + H2O => Dihydroxyvoriconazole + D-glucuronate + H+  (extracellular space)
   Genes: 1033730.3.3951_55.peg

149. Dextrorphan O-Glucuronide beta-glucuronidase (DXO_GLC_GLCAASE)
   Dextrorphan O-Glucuronide + H2O => Dextrorphan + D-glucuronate + H+  (cytosol)
   Genes: 1033730.3.2359_56.peg or 1033730.3.3954_56.peg or 1033730.3.4593_56.peg

150. Dextrorphan O-Glucuronide beta-glucuronidase  extracellular (DXO_GLC_GLCAASEe)
   Dextrorphan O-Glucuronide + H2O => Dextrorphan + D-glucuronate + H+  (extracellular space)
   Genes: 1033730.3.3951_55.peg

151. Efavirenz Glucuronide beta-glucuronidase (EFV_GLC_GLCAASE)
   Efavirenz Glucuronide + H2O => Efavirenz + D-glucuronate + H+  (cytosol)
   Genes: 1033730.3.2359_56.peg or 1033730.3.3954_56.peg or 1033730.3.4593_56.peg

152. Efavirenz Glucuronide beta-glucuronidase  extracellular (EFV_GLC_GLCAASEe)
   Efavirenz Glucuronide + H2O => Efavirenz + D-glucuronate + H+  (extracellular space)
   Genes: 1033730.3.3951_55.peg

153. Eltrombopag Glucuronide (M2) beta-glucuronidase (ELTR_GLC_GLCAASE)
   Eltrombopag Glucuronide (M2) + H2O => Eltrombopag + D-glucuronate + H+  (cytosol)
   Genes: 1033730.3.2359_56.peg or 1033730.3.3954_56.peg or 1033730.3.4593_56.peg

154. Eltrombopag Glucuronide (M2) beta-glucuronidase  extracellular (ELTR_GLC_GLCAASEe)
   Eltrombopag Glucuronide (M2) + H2O => Eltrombopag + D-glucuronate + H+  (extracellular space)
   Genes: 1033730.3.3951_55.peg

155. Eltrombopag M4 (Glucuronide Conjugate) beta-glucuronidase (ELTR_M4_GLCAASE)
   Eltrombopag M4 (Glucuronide Conjugate) + H2O => D-glucuronate + H+ + Sb_Y (Intermediate Of M4)  (cytosol)
   Genes: 1033730.3.2359_56.peg or 1033730.3.3954_56.peg or 1033730.3.4593_56.peg

156. Eltrombopag M4 (Glucuronide Conjugate) beta-glucuronidase  extracellular (ELTR_M4_GLCAASEe)
   Eltrombopag M4 (Glucuronide Conjugate) + H2O => D-glucuronate + H+ + Sb_Y (Intermediate Of M4)  (extracellular space)
   Genes: 1033730.3.3951_55.peg

157. Estradiol-17-glucuronide beta-glucuronidase (ESTRADIOLGLC_GLCAASE)
   17beta-estradiol 3-glucosiduronic acid + H2O => Estradiol c + D-glucuronate + H+  (cytosol)
   Genes: 1033730.3.2359_56.peg or 1033730.3.3954_56.peg or 1033730.3.4593_56.peg

158. Estradiol-17-glucuronide beta-glucuronidase  extracellular (ESTRADIOLGLC_GLCAASEe)
   17beta-estradiol 3-glucosiduronic acid + H2O => Estradiol c + D-glucuronate + H+  (extracellular space)
   Genes: 1033730.3.3951_55.peg

159. Estriol-16-glucuronide beta-glucuronidase (ESTRIOLGLC_GLCAASE)
   16-Glucuronide-estriol + H2O => Estriol c + D-glucuronate + H+  (cytosol)
   Genes: 1033730.3.2359_56.peg or 1033730.3.3954_56.peg or 1033730.3.4593_56.peg

160. Estriol-16-glucuronide beta-glucuronidase  extracellular (ESTRIOLGLC_GLCAASEe)
   16-Glucuronide-estriol + H2O => Estriol c + D-glucuronate + H+  (extracellular space)
   Genes: 1033730.3.3951_55.peg

161. Estrone-3-glucuronide beta-glucuronidase (ESTRONEGLC_GLCAASE)
   estrone 3-glucosiduronic acid + H2O => Estrone cytosol + D-glucuronate + H+  (cytosol)
   Genes: 1033730.3.2359_56.peg or 1033730.3.3954_56.peg or 1033730.3.4593_56.peg

162. Estrone-3-glucuronide beta-glucuronidase  extracellular (ESTRONEGLC_GLCAASEe)
   estrone 3-glucosiduronic acid + H2O => Estrone cytosol + D-glucuronate + H+  (extracellular space)
   Genes: 1033730.3.3951_55.peg

163. Ezetimibe Glucuronide beta-glucuronidase (EZTMB_GLC_GLCAASE)
   Ezetimibe Glucuronide + H2O => Ezetimibe + D-glucuronate  (cytosol)
   Genes: 1033730.3.2359_56.peg or 1033730.3.3954_56.peg or 1033730.3.4593_56.peg

164. Ezetimibe Glucuronide beta-glucuronidase  extracellular (EZTMB_GLC_GLCAASEe)
   Ezetimibe Glucuronide + H2O => Ezetimibe + D-glucuronate  (extracellular space)
   Genes: 1033730.3.3951_55.peg

165. fluvstatin-glucuronide beta-glucuronidase (FVSGLUC_GLCAASE)
   fluvstatin-glucuronide + H2O => fluvastatin + D-glucuronate  (cytosol)
   Genes: 1033730.3.2359_56.peg or 1033730.3.3954_56.peg or 1033730.3.4593_56.peg

166. fluvstatin-glucuronide beta-glucuronidase  extracellular (FVSGLUC_GLCAASEe)
   fluvstatin-glucuronide + H2O => fluvastatin + D-glucuronate  (extracellular space)
   Genes: 1033730.3.3951_55.peg

167. des-isopropyl-dihydro-fluvastatin-tetranor-glucuronide beta-glucuronidase (FVSTETGLU_GLCAASE)
   des-isopropyl-dihydro-fluvastatin-tetranor-glucuronide + H2O => des-isopropyl-dihydro-fluvastatin-tetranor + D-glucuronate  (cytosol)
   Genes: 1033730.3.2359_56.peg or 1033730.3.3954_56.peg or 1033730.3.4593_56.peg

168. des-isopropyl-dihydro-fluvastatin-tetranor-glucuronide beta-glucuronidase  extracellular (FVSTETGLU_GLCAASEe)
   des-isopropyl-dihydro-fluvastatin-tetranor-glucuronide + H2O => des-isopropyl-dihydro-fluvastatin-tetranor + D-glucuronate  (extracellular space)
   Genes: 1033730.3.3951_55.peg

169. B-Galactosidase (Lactulose), Extracellular (GALASE_LACTLe)
   H2O + Lactulose => D-Fructose + D-Galactose  (extracellular space)
   Genes: 1033730.3.2432_8.peg or 1033730.3.2624_8.peg or 1033730.3.4584_8.peg or 1033730.3.4877_8.peg or 1033730.3.5741_8.peg or 1033730.3.5968_8.peg

170. Galantamine Glucuronide beta-glucuronidase (GLTMN_GLC_GLCAASE)
   Galantamine Glucuronide + H2O => D-glucuronate + Galantamine  (cytosol)
   Genes: 1033730.3.2359_56.peg or 1033730.3.3954_56.peg or 1033730.3.4593_56.peg

171. Galantamine Glucuronide beta-glucuronidase  extracellular (GLTMN_GLC_GLCAASEe)
   Galantamine Glucuronide + H2O => D-glucuronate + Galantamine  (extracellular space)
   Genes: 1033730.3.3951_55.peg

172. Gemfibrozil 1-O-Beta-Glucuronide beta-glucuronidase (GMFL_GLC_GLCAASE)
   Gemfibrozil 1-O-Beta-Glucuronide + H2O => D-glucuronate + Gemfibrozil + H+  (cytosol)
   Genes: 1033730.3.2359_56.peg or 1033730.3.3954_56.peg or 1033730.3.4593_56.peg

173. Gemfibrozil 1-O-Beta-Glucuronide beta-glucuronidase  extracellular (GMFL_GLC_GLCAASEe)
   Gemfibrozil 1-O-Beta-Glucuronide + H2O => D-glucuronate + Gemfibrozil + H+  (extracellular space)
   Genes: 1033730.3.3951_55.peg

174. M3 Glucuronide beta-glucuronidase (GMFL_MIII_GLC_GLCAASE)
   M3 Glucuronide + H2O => D-glucuronate + Gemfibrozil M3 (Benzoic Acid Metabolite) + H+  (cytosol)
   Genes: 1033730.3.2359_56.peg or 1033730.3.3954_56.peg or 1033730.3.4593_56.peg

175. M3 Glucuronide beta-glucuronidase  extracellular (GMFL_MIII_GLC_GLCAASEe)
   M3 Glucuronide + H2O => D-glucuronate + Gemfibrozil M3 (Benzoic Acid Metabolite) + H+  (extracellular space)
   Genes: 1033730.3.3951_55.peg

176. M2 Glucuronide beta-glucuronidase (GMFL_MII_GLC_GLCAASE)
   M2 Glucuronide + H2O => D-glucuronate + Gemfibrozil M2 (Benzyl Alcohol Metabolite) + H+  (cytosol)
   Genes: 1033730.3.2359_56.peg or 1033730.3.3954_56.peg or 1033730.3.4593_56.peg

177. M2 Glucuronide beta-glucuronidase  extracellular (GMFL_MII_GLC_GLCAASEe)
   M2 Glucuronide + H2O => D-glucuronate + Gemfibrozil M2 (Benzyl Alcohol Metabolite) + H+  (extracellular space)
   Genes: 1033730.3.3951_55.peg

178. M1 Glucuronide beta-glucuronidase (GMFL_MI_GLC_GLCAASE)
   M1 Glucuronide + H2O => D-glucuronate + Gemfibrozil M1 (4-Ring Hydroxylated Metabolite) + H+  (cytosol)
   Genes: 1033730.3.2359_56.peg or 1033730.3.3954_56.peg or 1033730.3.4593_56.peg

179. M1 Glucuronide beta-glucuronidase  extracellular (GMFL_MI_GLC_GLCAASEe)
   M1 Glucuronide + H2O => D-glucuronate + Gemfibrozil M1 (4-Ring Hydroxylated Metabolite) + H+  (extracellular space)
   Genes: 1033730.3.3951_55.peg

180. glucuronide-thiomethyl-acetaminophen conjugate beta-glucuronidase (GTACMP_GLCAASE)
   glucuronide-thiomethyl-acetaminophen conjugate + H2O => D-glucuronate + thiomethyl-conjugate-acetaminophen  (cytosol)
   Genes: 1033730.3.2359_56.peg or 1033730.3.3954_56.peg or 1033730.3.4593_56.peg

181. glucuronide-thiomethyl-acetaminophen conjugate beta-glucuronidase  extracellular (GTACMP_GLCAASEe)
   glucuronide-thiomethyl-acetaminophen conjugate + H2O => D-glucuronate + thiomethyl-conjugate-acetaminophen  (extracellular space)
   Genes: 1033730.3.3951_55.peg

182. Hesperetin 3 7-Diglucuronide beta-glucuronidase (HST_37_DIGLC_GLCAASE)
   H2O + Hesperetin 3,7-Diglucuronide => D-glucuronate + Hesperetin 7-O-Glucuronide (Aglycone Of Hesperidin)  (cytosol)
   Genes: 1033730.3.2359_56.peg or 1033730.3.3954_56.peg or 1033730.3.4593_56.peg

183. Hesperetin 7-O-Glucuronide (Aglycone Of Hesperidin) beta-glucuronidase (HST_7_GLC_GLCAASE)
   H2O + Hesperetin 7-O-Glucuronide (Aglycone Of Hesperidin) => D-glucuronate + Hesperetin  (cytosol)
   Genes: 1033730.3.2359_56.peg or 1033730.3.3954_56.peg or 1033730.3.4593_56.peg

184. Hesperetin 3 7-Diglucuronide beta-glucuronidase (HST_37_DIGLC_GLCAASE2)
   H2O + Hesperetin 3,7-Diglucuronide => D-glucuronate + Hesperetin 3-O-Glucuronide (Aglycone Of Hesperidin)  (cytosol)
   Genes: 1033730.3.2359_56.peg or 1033730.3.3954_56.peg or 1033730.3.4593_56.peg

185. Hesperetin 3-O-Glucuronide (Aglycone Of Hesperidin) beta-glucuronidase (HST_3_GLC_GLCAASE)
   H2O + Hesperetin 3-O-Glucuronide (Aglycone Of Hesperidin) => D-glucuronate + Hesperetin  (cytosol)
   Genes: 1033730.3.2359_56.peg or 1033730.3.3954_56.peg or 1033730.3.4593_56.peg

186. Hesperetin 3 7-Diglucuronide beta-glucuronidase  extracellular (HST_37_DIGLC_GLCAASEe)
   H2O + Hesperetin 3,7-Diglucuronide => D-glucuronate + Hesperetin 7-O-Glucuronide (Aglycone Of Hesperidin)  (extracellular space)
   Genes: 1033730.3.3951_55.peg

187. Hesperetin 7-O-Glucuronide (Aglycone Of Hesperidin) beta-glucuronidase  extracellular (HST_7_GLC_GLCAASEe)
   H2O + Hesperetin 7-O-Glucuronide (Aglycone Of Hesperidin) => D-glucuronate + Hesperetin  (extracellular space)
   Genes: 1033730.3.3951_55.peg

188. Hesperetin 3 7-Diglucuronide beta-glucuronidase  extracellular (HST_37_DIGLC_GLCAASEe2)
   H2O + Hesperetin 3,7-Diglucuronide => D-glucuronate + Hesperetin 3-O-Glucuronide (Aglycone Of Hesperidin)  (extracellular space)
   Genes: 1033730.3.3951_55.peg

189. Hesperetin 3-O-Glucuronide (Aglycone Of Hesperidin) beta-glucuronidase  extracellular (HST_3_GLC_GLCAASEe)
   H2O + Hesperetin 3-O-Glucuronide (Aglycone Of Hesperidin) => D-glucuronate + Hesperetin  (extracellular space)
   Genes: 1033730.3.3951_55.peg

190. Hesperetin 3-O-Glucuronide 7-Sulfate beta-glucuronidase (HST_3GLC_7S_GLCAASE)
   H2O + Hesperetin 3-O-Glucuronide 7-Sulfate => D-glucuronate + H+ + Hesperetin 7-O-Sulfate  (cytosol)
   Genes: 1033730.3.2359_56.peg or 1033730.3.3954_56.peg or 1033730.3.4593_56.peg

191. Hesperetin 3-O-Glucuronide 7-Sulfate beta-glucuronidase  extracellular (HST_3GLC_7S_GLCAASEe)
   H2O + Hesperetin 3-O-Glucuronide 7-Sulfate => D-glucuronate + H+ + Hesperetin 7-O-Sulfate  (extracellular space)
   Genes: 1033730.3.3951_55.peg

192. Hesperetin 7-O-Glucuronide 3-Sulfate beta-glucuronidase (HST_7GLC_3S_GLCAASE)
   H2O + Hesperetin 7-O-Glucuronide 3-Sulfate => D-glucuronate + H+ + Hesperetin 3-O-Sulfate  (cytosol)
   Genes: 1033730.3.2359_56.peg or 1033730.3.3954_56.peg or 1033730.3.4593_56.peg

193. Hesperetin 7-O-Glucuronide 3-Sulfate beta-glucuronidase  extracellular (HST_7GLC_3S_GLCAASEe)
   H2O + Hesperetin 7-O-Glucuronide 3-Sulfate => D-glucuronate + H+ + Hesperetin 3-O-Sulfate  (extracellular space)
   Genes: 1033730.3.3951_55.peg

194. ibuprofen acyl glucuronide beta-glucuronidase (IBUPGLUC_GLCAASE)
   H2O + ibuprofen acyl glucuronide => D-glucuronate + H+ + ibuprofen-S  (cytosol)
   Genes: 1033730.3.2359_56.peg or 1033730.3.3954_56.peg or 1033730.3.4593_56.peg

195. ibuprofen acyl glucuronide beta-glucuronidase  extracellular (IBUPGLUC_GLCAASEe)
   H2O + ibuprofen acyl glucuronide => D-glucuronate + H+ + ibuprofen-S  (extracellular space)
   Genes: 1033730.3.3951_55.peg

196. Indomethacin Glucuronide beta-glucuronidase (IMN_GLC_GLCAASE)
   H2O + Indomethacin Glucuronide => D-glucuronate + H+ + Indomethacin  (cytosol)
   Genes: 1033730.3.2359_56.peg or 1033730.3.3954_56.peg or 1033730.3.4593_56.peg

197. Indomethacin Glucuronide beta-glucuronidase  extracellular (IMN_GLC_GLCAASEe)
   H2O + Indomethacin Glucuronide => D-glucuronate + H+ + Indomethacin  (extracellular space)
   Genes: 1033730.3.3951_55.peg

198. Indanyl Glucuronide M1 beta-glucuronidase (INV_M1_GLCAASE)
   H2O + Indanyl Glucuronide M1 => D-glucuronate + H+ + Indinavir  (cytosol)
   Genes: 1033730.3.2359_56.peg or 1033730.3.3954_56.peg or 1033730.3.4593_56.peg

199. Indanyl Glucuronide M1 beta-glucuronidase  extracellular (INV_M1_GLCAASEe)
   H2O + Indanyl Glucuronide M1 => D-glucuronate + H+ + Indinavir  (extracellular space)
   Genes: 1033730.3.3951_55.peg

200. Isosorbide 5-Mononitrate 2-Beta-D-Glucuronide beta-glucuronidase (ISOSORBIDE_5MN_GLC_GLCAASE)
   H2O + Isosorbide 5-Mononitrate 2-Beta-D-Glucuronide => D-glucuronate + Isosorbide 5-Mononitrate  (cytosol)
   Genes: 1033730.3.2359_56.peg or 1033730.3.3954_56.peg or 1033730.3.4593_56.peg

201. Isosorbide 5-Mononitrate 2-Beta-D-Glucuronide beta-glucuronidase  extracellular (ISOSORBIDE_5MN_GLC_GLCAASEe)
   H2O + Isosorbide 5-Mononitrate 2-Beta-D-Glucuronide => D-glucuronate + Isosorbide 5-Mononitrate  (extracellular space)
   Genes: 1033730.3.3951_55.peg

202. Ketoprofen Glucuronide beta-glucuronidase (KPROFEN_GLC_GLCAASE)
   H2O + Ketoprofen Glucuronide => D-glucuronate + H+ + Ketoprofen (2-(3-Benzoylphenyl)Propionic Acid)  (cytosol)
   Genes: 1033730.3.2359_56.peg or 1033730.3.3954_56.peg or 1033730.3.4593_56.peg

203. Ketoprofen Glucuronide beta-glucuronidase  extracellular (KPROFEN_GLC_GLCAASEe)
   H2O + Ketoprofen Glucuronide => D-glucuronate + H+ + Ketoprofen (2-(3-Benzoylphenyl)Propionic Acid)  (extracellular space)
   Genes: 1033730.3.3951_55.peg

204. Losartan-N1-glucuronide beta-glucuronidase (LSTN1GLUC_GLCAASE)
   H2O + Losartan-N1-glucuronide => D-glucuronate + H+ + Losartan  (cytosol)
   Genes: 1033730.3.2359_56.peg or 1033730.3.3954_56.peg or 1033730.3.4593_56.peg

205. Losartan-N1-glucuronide beta-glucuronidase  extracellular (LSTN1GLUC_GLCAASEe)
   H2O + Losartan-N1-glucuronide => D-glucuronate + H+ + Losartan  (extracellular space)
   Genes: 1033730.3.3951_55.peg

206. Losartan-M4 (glucuronide derivative) beta-glucuronidase (LSTNM4_GLCAASE)
   H2O + Losartan-M4 (glucuronide derivative) => D-glucuronate + H+ + Losartan-E3174/ losartan-M6  (cytosol)
   Genes: 1033730.3.2359_56.peg or 1033730.3.3954_56.peg or 1033730.3.4593_56.peg

207. Losartan-M4 (glucuronide derivative) beta-glucuronidase  extracellular (LSTNM4_GLCAASEe)
   H2O + Losartan-M4 (glucuronide derivative) => D-glucuronate + H+ + Losartan-E3174/ losartan-M6  (extracellular space)
   Genes: 1033730.3.3951_55.peg

208. Losartan-N2-glucuronide / Losartan-M7 beta-glucuronidase (LSTNM7_GLCAASE)
   H2O + Losartan-N2-glucuronide / Losartan-M7 => D-glucuronate + H+ + Losartan  (cytosol)
   Genes: 1033730.3.2359_56.peg or 1033730.3.3954_56.peg or 1033730.3.4593_56.peg

209. Losartan-N2-glucuronide / Losartan-M7 beta-glucuronidase  extracellular (LSTNM7_GLCAASEe)
   H2O + Losartan-N2-glucuronide / Losartan-M7 => D-glucuronate + H+ + Losartan  (extracellular space)
   Genes: 1033730.3.3951_55.peg

210. Midazolam-glucuronide beta-glucuronidase (MDZGLC_GLCAASE)
   H2O + Midazolam-Glucuronide => D-glucuronate + H+ + Midazolam  (cytosol)
   Genes: 1033730.3.2359_56.peg or 1033730.3.3954_56.peg or 1033730.3.4593_56.peg

211. Midazolam-glucuronide beta-glucuronidase  extracellular (MDZGLC_GLCAASEe)
   H2O + Midazolam-Glucuronide => D-glucuronate + Midazolam  (extracellular space)
   Genes: 1033730.3.3951_55.peg

212. Midazolam Glucuronide beta-glucuronidase (MDZ_GLC_GLCAASE)
   H2O + Midazolam Glucuronide => D-glucuronate + Midazolam  (cytosol)
   Genes: 1033730.3.2359_56.peg or 1033730.3.3954_56.peg or 1033730.3.4593_56.peg

213. Midazolam Glucuronide beta-glucuronidase  extracellular (MDZ_GLC_GLCAASEe)
   H2O + Midazolam Glucuronide => D-glucuronate + Midazolam  (extracellular space)
   Genes: 1033730.3.3951_55.peg

214. Misonidazole Glucuronide beta-glucuronidase (MISO_GLC_GLCAASE)
   H2O + Misonidazole Glucuronide => D-glucuronate + Misonidazole  (cytosol)
   Genes: 1033730.3.2359_56.peg or 1033730.3.3954_56.peg or 1033730.3.4593_56.peg

215. Misonidazole Glucuronide beta-glucuronidase  extracellular (MISO_GLC_GLCAASEe)
   H2O + Misonidazole Glucuronide => D-glucuronate + Misonidazole  (extracellular space)
   Genes: 1033730.3.3951_55.peg

216. Morphine 3-Glucuronide beta-glucuronidase (MRPHN_3GLC_GLCAASE)
   H2O + Morphine 3-Glucuronide => D-glucuronate + H+ + Morphine  (cytosol)
   Genes: 1033730.3.2359_56.peg or 1033730.3.3954_56.peg or 1033730.3.4593_56.peg

217. Morphine 3-Glucuronide beta-glucuronidase  extracellular (MRPHN_3GLC_GLCAASEe)
   H2O + Morphine 3-Glucuronide => D-glucuronate + H+ + Morphine  (extracellular space)
   Genes: 1033730.3.3951_55.peg

218. Morphine 6-Glucuronide beta-glucuronidase (MRPHN_6GLC_GLCAASE)
   H2O + Morphine 6-Glucuronide => D-glucuronate + H+ + Morphine  (cytosol)
   Genes: 1033730.3.2359_56.peg or 1033730.3.3954_56.peg or 1033730.3.4593_56.peg

219. Morphine 6-Glucuronide beta-glucuronidase  extracellular (MRPHN_6GLC_GLCAASEe)
   H2O + Morphine 6-Glucuronide => D-glucuronate + H+ + Morphine  (extracellular space)
   Genes: 1033730.3.3951_55.peg

220. Metronidazole Beta-D-Glucuronide beta-glucuronidase (MTZ_GLC_GLCAASE)
   H2O + Metronidazole Beta-D-Glucuronide => D-glucuronate + Metronidazole  (cytosol)
   Genes: 1033730.3.2359_56.peg or 1033730.3.3954_56.peg or 1033730.3.4593_56.peg

221. Metronidazole Beta-D-Glucuronide beta-glucuronidase  extracellular (MTZ_GLC_GLCAASEe)
   H2O + Metronidazole Beta-D-Glucuronide => D-glucuronate + Metronidazole  (extracellular space)
   Genes: 1033730.3.3951_55.peg

222. Nisoldipine (M5) Glucuronide beta-glucuronidase (NSLDP_M5_GLC_GLCAASE)
   H2O + Nisoldipine (M5) Glucuronide => D-glucuronate + H+ + Nisoldipine (M5)  (cytosol)
   Genes: 1033730.3.2359_56.peg or 1033730.3.3954_56.peg or 1033730.3.4593_56.peg

223. Nisoldipine (M5) Glucuronide beta-glucuronidase  extracellular (NSLDP_M5_GLC_GLCAASEe)
   H2O + Nisoldipine (M5) Glucuronide => D-glucuronate + H+ + Nisoldipine (M5)  (extracellular space)
   Genes: 1033730.3.3951_55.peg

224. Norverapamil Glucuronide beta-glucuronidase (NVERP_GLC_GLCAASE)
   H2O + H+ + Norverapamil Glucuronide => D-glucuronate + Norverapamil  (cytosol)
   Genes: 1033730.3.2359_56.peg or 1033730.3.3954_56.peg or 1033730.3.4593_56.peg

225. Norverapamil Glucuronide beta-glucuronidase  extracellular (NVERP_GLC_GLCAASEe)
   H2O + H+ + Norverapamil Glucuronide => D-glucuronate + Norverapamil  (extracellular space)
   Genes: 1033730.3.3951_55.peg

226. N-Hydroxylated Phenacetin Glucuronide beta-glucuronidase (N_OH_PHTN_GLC_GLCAASE)
   N-Hydroxylated Phenacetin Glucuronide + H2O => N-Hydroxylated Phenacetin + D-glucuronate  (cytosol)
   Genes: 1033730.3.2359_56.peg or 1033730.3.3954_56.peg or 1033730.3.4593_56.peg

227. N-Hydroxylated Phenacetin Glucuronide beta-glucuronidase  extracellular (N_OH_PHTN_GLC_GLCAASEe)
   N-Hydroxylated Phenacetin Glucuronide + H2O => N-Hydroxylated Phenacetin + D-glucuronate  (extracellular space)
   Genes: 1033730.3.3951_55.peg

228. O-Desmethylepigalantamine Glucuronide beta-glucuronidase (ODSM_EGLTMN_GLC_GLCAASE)
   H2O + O-Desmethylepigalantamine Glucuronide => D-glucuronate + O-Desmethylepigalantamine  (cytosol)
   Genes: 1033730.3.2359_56.peg or 1033730.3.3954_56.peg or 1033730.3.4593_56.peg

229. O-Desmethylepigalantamine Glucuronide beta-glucuronidase  extracellular (ODSM_EGLTMN_GLC_GLCAASEe)
   H2O + O-Desmethylepigalantamine Glucuronide => D-glucuronate + O-Desmethylepigalantamine  (extracellular space)
   Genes: 1033730.3.3951_55.peg

230. O-Desmethylgalantamine Glucuronide beta-glucuronidase (ODSM_GLTMN_GLC_GLCAASE)
   H2O + O-Desmethylgalantamine Glucuronide => D-glucuronate + O-Desmethylgalantamine  (cytosol)
   Genes: 1033730.3.2359_56.peg or 1033730.3.3954_56.peg or 1033730.3.4593_56.peg

231. O-Desmethylgalantamine Glucuronide beta-glucuronidase  extracellular (ODSM_GLTMN_GLC_GLCAASEe)
   H2O + O-Desmethylgalantamine Glucuronide => D-glucuronate + O-Desmethylgalantamine  (extracellular space)
   Genes: 1033730.3.3951_55.peg

232. Etravarine Monohydroxylated Glucuronide (M7) beta-glucuronidase (OH_ETR_GLC_GLCAASE)
   H2O + Etravarine Monohydroxylated Glucuronide (M7) => D-glucuronate + H+ + Etravarine Monohydroxylated (M1, M2, M3)  (cytosol)
   Genes: 1033730.3.2359_56.peg or 1033730.3.3954_56.peg or 1033730.3.4593_56.peg